MapMan bin: Protein homeostasis > ubiquitin-proteasome system > ubiquitin-fold protein deconjugation > ubiquitin deconjugation > UBP deubiquitinase activities > deubiquitinase (UBP23)
Species: Durio zibethinus
Database: MapMan bin assignment (PLAZA 5.0)
Identifier: 19.2.3.1.1.8
Parent bin: Protein homeostasis > ubiquitin-proteasome system > ubiquitin-fold protein deconjugation > ubiquitin deconjugation > UBP deubiquitinase activities

Genes assigned to this bin (2):
- Duzib150G1122
- Duzib168G1790
